Folate metabolism in Ruminococcaceae bacterium D16
Subsystem of AGORA2 Ruminococcaceae bacterium D16, a genome-scale metabolic model of Ruminococcaceae bacterium D16, version 2.01. It holds 14 reactions and 19 genes.

reaction | equation | compartment | EC | gene rule | PMID
AKP1: alkaline phosphatase (Dihydroneopterin) | 7,8-dihydroneopterin 3-triphosphate(4-) + 3 H2O => Dihydroneopterin + 2 H+ + 3 phosphate | cytosol | 3.1.3.1 | 552398.3.peg.1925 | -
DAPMDH: Meso-diaminopimelate D-dehydrogenase | meso-2,6-Diaminoheptanedioate + H2O + NADP+ <=> H+ + L-2-Amino-6-oxopimelate + NADPH + Ammonium | cytosol | 1.4.1.16 | 552398.3.1806.peg | -
DHFS: dihydrofolate synthase | ATP + Dihydropteroate + L-glutamate => ADP + 7,8-Dihydrofolate + H+ + phosphate | cytosol | 6.3.2.12 | 552398.3.1488_11_19.peg | -
DHFOR2: dihydrofolate reductase | 7,8-Dihydrofolate + NADP+ <=> Folate + NADPH | cytosol | 1.5.1.3 | 552398.3.peg.127 or 552398.3.peg.634 or 552398.3.peg.945 | -
DHFR: Dihydrofolate Reductase | 7,8-Dihydrofolate + H+ + NADPH <=> NADP+ + 5,6,7,8-Tetrahydrofolate | cytosol | 1.5.1.3 | 552398.3.127_12.peg or 552398.3.634_12.peg or 552398.3.945_12.peg | -
FPGS_tm: TetrahydrofolateL-glutamate gamma-ligase (ADP-forming) | ATP + L-glutamate + 5,6,7,8-Tetrahydrofolate => ADP + H+ + phosphate + Tetrahydrofolyl-[Glu](2) | cytosol | 6.3.2.17 | 552398.3.1488_11_19.peg | -
FTHFL: Formate-Tetrahydrofolate Ligase | ATP + Formate + 5,6,7,8-Tetrahydrofolate => 10-Formyltetrahydrofolate + ADP + phosphate | cytosol | 6.3.2.17 | 552398.3.peg.1206 or (552398.3.peg.1498 and 552398.3.peg.1499 and 552398.3.peg.1500) | -
FPGS7: Folylpolyglutamate Synthetase (10Fthf) | 10-Formyltetrahydrofolate + ATP + 4 L-glutamate => 10-formyltetrahydrofolate-[Glu](5) + ADP + 3 H2O + H+ + phosphate | cytosol | 6.3.2.17 | 552398.3.peg.1488 | -
MTHFC: Methenyltetrahydrofolate Cyclohydrolase | H2O + 5,10-Methenyltetrahydrofolate <=> 10-Formyltetrahydrofolate + H+ | cytosol | 3.5.4.9 | 552398.3.peg.1206 or (552398.3.peg.1498 and 552398.3.peg.1499 and 552398.3.peg.1500) or 552398.3.peg.277 | -
GLUFORT: Glutamate formiminotransferase (EC 2.1.2.5) @ Glutamate formyltransferase | 5-Formiminotetrahydrofolate + L-glutamate <=> N-Formimidoyl-L-glutamate + H+ + 5,6,7,8-Tetrahydrofolate | cytosol | 2.1.2.5 | 552398.3.peg.1492 | -
FORTHFC: Formiminotetrahydrofolate Cyclodeaminase (Ec 4.3.1.4) | 5-Formiminotetrahydrofolate + 2 H+ <=> 5,10-Methenyltetrahydrofolate + Ammonium | cytosol | 3.2.1.18 | 552398.3.peg.1491 | -
MTHFD: Methylenetetrahydrofolate Dehydrogenase (NADP) | 5,10-Methylenetetrahydrofolate + NADP+ <=> 5,10-Methenyltetrahydrofolate + NADPH | cytosol | 1.5.1.5 | 552398.3.peg.277 | -
FTHFCL: 5-Formethyltetrahydrofolate Cyclo-Ligase | 5-formyltetrahydrofolate(2-) + ATP => ADP + 5,10-Methenyltetrahydrofolate + phosphate | cytosol | 6.3.3.2 | 552398.3.peg.1621 | -
METFR: methylenetetrahydrofolate reductase NADPH2 | 5-Methyltetrahydrofolate + NADP+ <=> 2 H+ + 5,10-Methylenetetrahydrofolate + NADPH | cytosol | 1.5.1.20 | 552398.3.peg.1838 | -